Fatty acid beta-oxidation in Pseudideonella sakaiensis

Class: Lipid metabolism. Proteins placed by automatic annotation (unreviewed entries).

Member: 3-hydroxyacyl-CoA dehydrogenase (EC 1.1.1.35). Genes: ISF6_1210 (A0A0K8NYF7), ISF6_2926 (A0A0K8P352), ISF6_3136 (A0A0K8P3X4), ISF6_4323 (A0A0K8P6G8)
  a (3S)-3-hydroxyacyl-CoA + NAD(+) = a 3-oxoacyl-CoA + NADH + H(+) [RHEA:22432]
Other members. Genes: ISF6_2616 (A0A0K8P2C2)
